A KEGG organism pathway
Organism: Paenalcaligenes hominis (Prokaryotes > Bacteria > Betaproteobacteria > Paenalcaligenes)
Genes are placed on KEGG's reference pathway by orthology. The organism may not use every step.

Reactions:
  Feruloyl-CoA => 4-Hydroxy-3-methoxyphenyl-beta-hydroxypropanoyl-CoA. Feruloyl-CoA + H2O <=> 4-Hydroxy-3-methoxyphenyl-beta-hydroxypropanoyl-CoA (R05772, EC 4.1.2.61). Catalysed by feruloyl-CoA hydratase/lyase: PAEH1_09180.
  4-Hydroxy-3-methoxyphenyl-beta-hydroxypropanoyl-CoA <=> 4-Hydroxy-3-methoxy-benzaldehyde + Acetyl-CoA (R05773, EC 4.1.2.61). Catalysed by feruloyl-CoA hydratase/lyase: PAEH1_09180.

The pathway described above: Biosynthesis of various alkaloids - Paenalcaligenes hominis
KEGG pathway phn00996
Class: Metabolism > Biosynthesis of other secondary metabolites
